Organism: Acetobacter lovaniensis. Proteins placed by automatic annotation (unreviewed entries).

Member: D-alanine--D-alanine ligase (EC 6.3.2.4). Genes: ddl (HNR55_000705, A0A841QCJ6)
  2 D-alanine + ATP = D-alanyl-D-alanine + ADP + phosphate + H(+) [RHEA:11224]
Member: UDP-N-acetylmuramate dehydrogenase (EC 1.3.1.98). Genes: murB (HNR55_000704, A0A841QDD7)
  UDP-N-acetyl-alpha-D-muramate + NADP(+) = UDP-N-acetyl-3-O-(1-carboxyvinyl)-alpha-D-glucosamine + NADPH + H(+) [RHEA:12248]
Member: glutamate racemase (EC 5.1.1.3). Genes: murI (HNR55_000230, A0A841QAC6)
  L-glutamate = D-glutamate [RHEA:12813]
Member: UDP-N-acetylmuramoyl-L-alanine--D-glutamate ligase (EC 6.3.2.9). Genes: murD (HNR55_000700, A0A841QD17)
  UDP-N-acetyl-alpha-D-muramoyl-L-alanine + D-glutamate + ATP = UDP-N-acetyl-alpha-D-muramoyl-L-alanyl-D-glutamate + ADP + phosphate + H(+) [RHEA:16429]
Member: UDP-N-acetylglucosamine 1-carboxyvinyltransferase (EC 2.5.1.7). Genes: murA (HNR55_002661, A0A841QJA4)
  phosphoenolpyruvate + UDP-N-acetyl-alpha-D-glucosamine = UDP-N-acetyl-3-O-(1-carboxyvinyl)-alpha-D-glucosamine + phosphate [RHEA:18681]
Member: UDP-N-acetylmuramate--L-alanine ligase (EC 6.3.2.8). Genes: murC (HNR55_000703, A0A841QCK1)
  UDP-N-acetyl-alpha-D-muramate + L-alanine + ATP = UDP-N-acetyl-alpha-D-muramoyl-L-alanine + ADP + phosphate + H(+) [RHEA:23372]
Member: UDP-N-acetylmuramoyl-L-alanyl-D-glutamate--2,6-diaminopimelate ligase (EC 6.3.2.13). Genes: murE (HNR55_000697, A0A841QCG0)
  UDP-N-acetyl-alpha-D-muramoyl-L-alanyl-D-glutamate + meso-2,6-diaminopimelate + ATP = UDP-N-acetyl-alpha-D-muramoyl-L-alanyl-gamma-D-glutamyl-meso-2,6-diaminopimelate + ADP + phosphate + H(+) [RHEA:23676]
Member: peptidoglycan glycosyltransferase (EC 2.4.99.28). Genes: HNR55_001209 (A0A841QE00), mrdB (HNR55_001385, A0A841QEW1), HNR55_002291 (A0A841QH78)
  [GlcNAc-(1->4)-Mur2Ac(oyl-L-Ala-gamma-D-Glu-L-Lys-D-Ala-D-Ala)](n)-di-trans,octa-cis-undecaprenyl diphosphate + beta-D-GlcNAc-(1->4)-Mur2Ac(oyl-L-Ala-gamma-D-Glu-L-Lys-D-Ala-D-Ala)-di-trans,octa-cis-undecaprenyl diphosphate = [GlcNAc-(1->4)-Mur2Ac(oyl-L-Ala-gamma-D-Glu-L-Lys-D-Ala-D-Ala)](n+1)-di-trans,octa-cis-undecaprenyl diphosphate + di-trans,octa-cis-undecaprenyl diphosphate + H(+) [RHEA:23708]
Member: UDP-N-acetylmuramoyl-tripeptide--D-alanyl-D-alanine ligase (EC 6.3.2.10). Genes: murF (HNR55_000698, A0A841QC40)
  D-alanyl-D-alanine + UDP-N-acetyl-alpha-D-muramoyl-L-alanyl-gamma-D-glutamyl-meso-2,6-diaminopimelate + ATP = UDP-N-acetyl-alpha-D-muramoyl-L-alanyl-gamma-D-glutamyl-meso-2,6-diaminopimeloyl-D-alanyl-D-alanine + ADP + phosphate + H(+) [RHEA:28374]
Member: phospho-N-acetylmuramoyl-pentapeptide-transferase (EC 2.7.8.13). Genes: mraY (HNR55_000699, A0A841QDB8)
  UDP-N-acetyl-alpha-D-muramoyl-L-alanyl-gamma-D-glutamyl-meso-2,6-diaminopimeloyl-D-alanyl-D-alanine + di-trans,octa-cis-undecaprenyl phosphate = di-trans,octa-cis-undecaprenyl diphospho-N-acetyl-alpha-D-muramoyl-L-alanyl-D-glutamyl-meso-2,6-diaminopimeloyl-D-alanyl-D-alanine + UMP [RHEA:28386]
Member: undecaprenyldiphospho-muramoylpentapeptide beta-N-acetylglucosaminyltransferase (EC 2.4.1.227). Genes: murG (HNR55_000702, A0A841QCL2)
  di-trans,octa-cis-undecaprenyl diphospho-N-acetyl-alpha-D-muramoyl-L-alanyl-D-glutamyl-meso-2,6-diaminopimeloyl-D-alanyl-D-alanine + UDP-N-acetyl-alpha-D-glucosamine = di-trans,octa-cis-undecaprenyl diphospho-[N-acetyl-alpha-D-glucosaminyl-(1->4)]-N-acetyl-alpha-D-muramoyl-L-alanyl-D-glutamyl-meso-2,6-diaminopimeloyl-D-alanyl-D-alanine + UDP + H(+) [RHEA:31227]
Other members. Genes: HNR55_000152 (A0A841QAP4), murJ (HNR55_001066, A0A841QEF8)

Pathway: peptidoglycan biosynthesis (cell wall biogenesis) in Acetobacter lovaniensis.
